Pathway: Bacterial invasion of epithelial cells - Dasypus novemcinctus (nine-banded armadillo)
KEGG pathway dnm05100
Organism: Dasypus novemcinctus (nine-banded armadillo) (Eukaryotes > Animals > Mammals > other Eutheria)
Derived from the reference map by orthology, which does not show that the pathway is active here.
Class: Human Diseases > Infectious disease: bacterial

[Interactions and regulation (reference wiring, genes placed by orthology)]
  CDH1 activates CTNNB1.
  CTNNB1 is linked to CTNNA3/CTNNA1 and ARHGAP10 (relation type not given).
  ARHGAP10 activates ACTG1 group (ACTG1, 101411761 [ACTB_G1], 101428967 [ACTB_G1], 101440550 [ACTB_G1], 101442163 [ACTB_G1]).
  CBL ubiquitinates MET.
  MET phosphorylates GAB1.
  GAB1 activates PIK3R3 group (PIK3R3, PIK3R2, PIK3R1, PIK3CB, PIK3CD, PIK3CA) and CRK/CRKL.
  PIK3R3 group activates CDC42.
  CDC42 activates WASL.
  WASL activates ACTR2 group (ACTR2, ACTR3B, ACTR3, ARPC5L, ARPC5, ARPC4, ARPC3, ARPC1B, ARPC1A, ARPC2, 101425573 [ARPC1A_B]).
  ACTR2 group activates ACTG1 group.
  CRK/CRKL activates DOCK1.
  DOCK1 activates RAC1.
  RAC1 activates WASF1/WASF2.
  WASF1/WASF2 activates ACTR2 group.
  SRC activates CTTN/HCLS1 and PTK2.
  CTTN/HCLS1 activates DNM3/DNM1/DNM2.
  PTK2 activates BCAR1.
  BCAR1 phosphorylates PXN.
  PXN activates ACTG1 group.
  FN1 activates ITGA5/ITGB1.
  ITGA5/ITGB1 activates ILK.
  ILK phosphorylates PXN.
  ELMO1/ELMO2/ELMO3 activates DOCK1.
  RHOA/101443396 [RHOA] activates ACTG1 group.
  VCL activates ACTG1 group.

[Genes]
  PIK3CB (101426945): phosphatidylinositol 4,5-bisphosphate 3-kinase catalytic subunit beta isoform [K00922; EC 2.7.1.153]
  PIK3CD (101443761): phosphatidylinositol 4,5-bisphosphate 3-kinase catalytic subunit delta isoform isoform X1 [K00922; EC 2.7.1.153]
  PIK3CA (101444276): phosphatidylinositol 4,5-bisphosphate 3-kinase catalytic subunit alpha isoform [K00922; EC 2.7.1.153]
  DNM3 (101425172): dynamin-3 [K01528; EC 3.6.5.5]
  DNM1 (101432656): dynamin-1 [K01528; EC 3.6.5.5]
  CTNNB1 (101418767): catenin beta-1 [K02105]
  PIK3R3 (101423744): phosphatidylinositol 3-kinase regulatory subunit gamma [K02649]
  PIK3R2 (101433347): phosphatidylinositol 3-kinase regulatory subunit beta [K02649]
  PIK3R1 (101435351): phosphatidylinositol 3-kinase regulatory subunit alpha isoform X1 [K02649]
  RAC1 (101421086): LOW QUALITY PROTEIN: ras-related C3 botulinum toxin substrate 1 [K04392]
  CDC42 (101421534): cell division control protein 42 homolog isoform X1 [K04393]
  CRK (101424990): adapter molecule crk isoform X1 [K04438]
  CRKL (101434926): crk-like protein isoform X1 [K04438]
  RHOA (101413434): transforming protein RhoA [K04513]
  101443396: transforming protein RhoA-like isoform X1 [K04513]
  CLTA (101420788): clathrin light chain A isoform X1 [K04644]
  CLTB (101433636): clathrin light chain B [K04645]
  CLTCL1 (101416022): clathrin heavy chain 2 [K04646]
  CLTC (101443941): clathrin heavy chain 1 [K04646]
  CBL (101417843): E3 ubiquitin-protein ligase CBL isoform X1 [K04707; EC 2.3.2.27]
  MET (101437323): hepatocyte growth factor receptor precursor [K05099; EC 2.7.10.1]
  CDH1 (101418309): cadherin-1 [K05689]
  CTNNA3 (101423247): catenin alpha-3 [K05691]
  CTNNA1 (101443374): catenin alpha-1 [K05691]
  101411761: actin, clone 302-like [K05692]
  ACTG1 (101419023): actin, cytoplasmic 1 [K05692]
  101428967: actin, cytoplasmic 1-like [K05692]
  101440550: LOW QUALITY PROTEIN: actin, clone 302-like [K05692]
  101442163: actin, clone 302-like [K05692]
  VCL (101429575): vinculin isoform X1 [K05700]
  SRC (101426457): proto-oncogene tyrosine-protein kinase Src [K05704; EC 2.7.10.2]
  FN1 (101432628): LOW QUALITY PROTEIN: fibronectin [K05717]
  ITGB1 (101428656): integrin beta-1 [K05719]
  PTK2 (101420176): focal adhesion kinase 1 isoform X1 [K05725; EC 2.7.10.2]
  BCAR1 (101444214): breast cancer anti-estrogen resistance protein 1 isoform X1 [K05726]
  WASF2 (101438258): wiskott-Aldrich syndrome protein family member 2 [K05748]
  WASF1 (101435156): LOW QUALITY PROTEIN: wiskott-Aldrich syndrome protein family member 1 [K05753]
  ARPC5L (101434191): actin-related protein 2/3 complex subunit 5-like protein [K05754]
  ARPC5 (101438370): actin-related protein 2/3 complex subunit 5 [K05754]
  ARPC4 (105745582): actin-related protein 2/3 complex subunit 4 [K05755]
  ARPC3 (101418884): actin-related protein 2/3 complex subunit 3 [K05756]
  ARPC1B (101410749): actin-related protein 2/3 complex subunit 1B [K05757]
  101425573: LOW QUALITY PROTEIN: actin-related protein 2/3 complex subunit 1A-like [K05757]
  ARPC1A (101435756): actin-related protein 2/3 complex subunit 1A [K05757]
  ARPC2 (101439790): actin-related protein 2/3 complex subunit 2 [K05758]
  PXN (101435491): paxillin isoform X1 [K05760]
  CTTN (101419477): src substrate cortactin isoform X1 [K06106]
  HCLS1 (101429521): hematopoietic lineage cell-specific protein [K06106]
  ILK (101430574): integrin-linked protein kinase isoform X1 [K06272; EC 2.7.11.1]
  CAV1 (101436211): caveolin-1 [K06278]
  SHC1 (101438260): SHC-transforming protein 1 [K06279]
  ITGA5 (101422146): integrin alpha-5 [K06484]
  GAB1 (101447803): GRB2-associated-binding protein 1 isoform X3 [K09593]
  ELMO1 (101419741): engulfment and cell motility protein 1 [K12366]
  CAV2 (101435788): caveolin-2 [K12958]
  CAV3 (101430628): caveolin-3 [K12959]
  DOCK1 (101412224): dedicator of cytokinesis protein 1 [K13708]
  MAD2L2 (101431875): mitotic spindle assembly checkpoint protein MAD2B [K13728]
  ARHGAP10 (101414789): rho GTPase-activating protein 10 [K13736]
  SEPTIN1 (101426271): septin-1 isoform X1 [K13737]
  CD2AP (101447348): CD2-associated protein isoform X1 [K13738]
  ARHGEF26 (101431253): rho guanine nucleotide exchange factor 26 isoform X1 [K13744]
  SEPTIN9 (101411155): septin-9 [K16938]
  SEPTIN3 (101411484): neuronal-specific septin-3 isoform X1 [K16938]
  SEPTIN12 (101438227): septin-12 [K16938]
  SEPTIN8 (101410990): septin-8 isoform X1 [K16939]
  SEPTIN6 (101440925): septin-6 isoform X1 [K16939]
  SEPTIN11 (101441859): septin-11 isoform X1 [K16939]
  SEPTIN2 (101439838): septin-2 isoform X1 [K16942]
  ACTR2 (101441119): actin-related protein 2 [K17260]
  SHC2 (101447321): SHC-transforming protein 2 [K17447]
  SHC3 (101417480): LOW QUALITY PROTEIN: SHC-transforming protein 3 [K17448]
  SHC4 (101422617): SHC-transforming protein 4 [K17449]
  ACTR3B (101420224): actin-related protein 3B isoform X2 [K18584]
  ACTR3 (101420876): actin-related protein 3 [K18584]
  ELMO2 (101441109): engulfment and cell motility protein 2 [K18985]
  ELMO3 (101420514): engulfment and cell motility protein 3 [K19241]
  DNM2 (101416463): dynamin-2 [K23484; EC 3.6.5.5]
  WASL (101420825): neural Wiskott-Aldrich syndrome protein [K23612]
